L-arabinose degradation via L-ribulose in Paenibacillus donghaensis

Class: Carbohydrate degradation. Proteins placed by automatic annotation (unreviewed entries).

Sub-pathway: D-xylulose 5-phosphate from L-arabinose (bacterial route)
Step 1 of 3: L-arabinose isomerase (EC 5.3.1.4). Genes: araA (B9T62_24260, A0A2Z2KSN1)
  beta-L-arabinopyranose = L-ribulose [RHEA:14821]
Step 2 of 3: ribulokinase (EC 2.7.1.16). Genes: araB (B9T62_24265, A0A2Z2KQH1)
  D-ribulose + ATP = D-ribulose 5-phosphate + ADP + H(+) [RHEA:17601]
  L-ribulose + ATP = L-ribulose 5-phosphate + ADP + H(+) [RHEA:22072]
